Ligand: GGT2
Organism: Arabidopsis thaliana
Protein name: Glutathione hydrolase 2

Receptors in cell-cell communication lists:
GPX5 (Probable glutathione peroxidase 5): listed by PlantPhoneDB; from STRING
NIT4 (Bifunctional nitrilase/nitrile hydratase NIT4): listed by PlantPhoneDB; from STRING